Prostaglandin biosynthesis in Chlamydomonas incerta

Class: Lipid metabolism. Proteins placed by automatic annotation (unreviewed entries).

Member: prostaglandin-E synthase (EC 5.3.99.3). Genes: HXX76_003892 (A0A835T910)
  prostaglandin H2 = prostaglandin E2 [RHEA:12893]
  prostaglandin H2 = (12S)-hydroxy-(5Z,8E,10E)-heptadecatrienoate + malonaldehyde [RHEA:48644]
